Organism: Micromonas commoda
Source: MapMan bin assignment (PLAZA 5.0)

EC_1 oxidoreductases (50):
MCO11G537, MCO11G445, MCO03G222, MCO09G032, MCO09G842, MCO05G623, MCO07G629, MCO05G455, MCO03G255, MCO11G926, MCO08G038, MCO04G078, MCO09G388, MCO13G174, MCO15G066, MCO09G277, MCO16G369, MCO08G140, MCO07G380, MCO09G491, MCO04G133, MCO07G473, MCO10G280, MCO07G281, MCO01G482,
MCO04G436, MCO07G175, MCO07G536, MCO14G144, MCO11G871, MCO16G366, MCO10G167, MCO05G131, MCO11G022, MCO03G432, MCO07G075, MCO07G348, MCO07G063, MCO07G037, MCO16G249, MCO16G436, MCO16G633, MCO02G383, MCO03G291, MCO07G368, MCO08G060, MCO16G422, MCO11G743, MCO03G492, MCO04G310

EC_2 transferases (127):
MCO14G097, MCO09G534, MCO11G682, MCO11G740, MCO04G323, MCO02G422, MCO04G329, MCO09G121, MCO16G062, MCO02G001, MCO13G220, MCO05G571, MCO16G700, MCO07G322, MCO15G642, MCO02G096, MCO04G022, MCO10G008, MCO07G553, MCO15G431, MCO11G095, MCO11G665, MCO04G445, MCO09G210, MCO11G328,
MCO15G360, MCO05G141, MCO14G478, MCO01G392, MCO12G108, MCO08G068, MCO12G466, MCO16G530, MCO13G629, MCO05G674, MCO14G179, MCO08G268, MCO02G473, MCO03G161, MCO01G302, MCO07G622, MCO07G538, MCO16G247, MCO09G733, MCO15G058, MCO02G392, MCO13G064, MCO07G317, MCO04G005, MCO02G067,
MCO07G611, MCO09G499, MCO01G502, MCO13G140, MCO01G236, MCO07G177, MCO07G008, MCO16G388, MCO10G390, MCO11G390, MCO07G576, MCO09G051, MCO01G596, MCO02G179, MCO15G427, MCO04G271, MCO06G196, MCO06G038, MCO05G471, MCO11G290, MCO02G462, MCO10G284, MCO07G091, MCO07G705, MCO03G288,
MCO01G094, MCO11G942, MCO16G023, MCO09G093, MCO07G258, MCO09G648, MCO06G162, MCO04G221, MCO08G027, MCO11G386, MCO09G326, MCO08G137, MCO15G324, MCO06G180, MCO01G786, MCO03G143, MCO05G126, MCO15G426, MCO08G110, MCO06G210, MCO05G410, MCO08G328, MCO01G674, MCO02G091, MCO08G133,
MCO02G320, MCO10G007, MCO10G363, MCO09G183, MCO16G083, MCO13G522, MCO05G146, MCO10G180, MCO01G720, MCO04G240, MCO16G451, MCO06G198, MCO07G663, MCO05G550, MCO07G192, MCO11G363, MCO16G214, MCO04G356, MCO04G113, MCO15G127, MCO03G228, MCO08G292, MCO13G260, MCO08G020, MCO07G537,
MCO07G414, MCO09G109

EC_3 hydrolases (49):
MCO01G219, MCO02G302, MCO02G304, MCO03G084, MCO03G120, MCO03G421, MCO03G495, MCO04G006, MCO05G533, MCO05G645, MCO06G116, MCO06G292, MCO07G035, MCO07G172, MCO07G562, MCO07G590, MCO07G634, MCO07G767, MCO08G067, MCO08G084, MCO09G606, MCO09G658, MCO09G786, MCO10G054, MCO10G075,
MCO10G159, MCO10G403, MCO11G263, MCO11G392, MCO11G443, MCO11G465, MCO11G726, MCO11G904, MCO12G133, MCO12G180, MCO12G301, MCO12G336, MCO12G422, MCO13G318, MCO13G405, MCO13G543, MCO14G418, MCO14G464, MCO14G542, MCO16G067, MCO16G076, MCO16G290, MCO16G294, MCO16G547

EC_4 lyases (9):
MCO06G038, MCO07G290, MCO08G254, MCO14G394, MCO04G243, MCO12G466, MCO01G665, MCO13G064, MCO06G150

EC_5 isomerases (14):
MCO01G120, MCO02G420, MCO04G016, MCO04G458, MCO05G162, MCO05G176, MCO05G545, MCO06G178, MCO07G232, MCO08G279, MCO10G061, MCO11G159, MCO15G530, MCO16G081

EC_6 ligases (7):
MCO03G514, MCO05G702, MCO08G104, MCO09G458, MCO16G004, MCO16G035, MCO16G056

MapMan bin: Enzyme classification
Identifier: 50
Child terms with annotated genes: Enzyme classification > EC_1 oxidoreductases (50); Enzyme classification > EC_2 transferases (127); Enzyme classification > EC_3 hydrolases (49); Enzyme classification > EC_4 lyases (9); Enzyme classification > EC_5 isomerases (14); Enzyme classification > EC_6 ligases (7)
